Organism: Sinomonas atrocyanea. Proteins placed by automatic annotation (unreviewed entries).

Sub-pathway: sirohydrochlorin from precorrin-2
Step 1 of 1: precorrin-2 dehydrogenase (EC 1.3.1.76). Genes: SA2016_3145 (A0A127A2Y1)
  precorrin-2 + NAD(+) = sirohydrochlorin + NADH + 2 H(+) [RHEA:15613]

Pathway: siroheme biosynthesis (porphyrin-containing compound metabolism) in Sinomonas atrocyanea.
